A KEGG organism pathway
Organism: Kozakia baliensis (Prokaryotes > Bacteria > Alphaproteobacteria > Kozakia)
Derived from the reference map by orthology, which does not show that the pathway is active here.
Only part of this genome's gene assignments is listed here.

[Genes]
- mraY (A0U89_08255): phospho-N-acetylmuramoyl-pentapeptide-transferase [K01000; EC 2.7.8.13]
- A0U89_11210: alanine racemase [K01775; EC 5.1.1.1]
- A0U89_08285: D-alanine--D-alanine ligase [K01921; EC 6.3.2.4]
- A0U89_08250: UDP-N-acetylmuramoyl-tripeptide--D-alanyl-D-alanine ligase [K01929; EC 6.3.2.10]
- A0U89_08270: UDP-N-acetylglucosamine--N-acetylmuramyl-(pentapeptide) pyrophosphoryl-undecaprenol N-acetylglucosamine transferase [K02563; EC 2.4.1.227]

Name of this pathway: Vancomycin resistance - Kozakia baliensis
KEGG pathway kba01502
Class: Human Diseases > Drug resistance: antimicrobial
